# DNA damage response > nucleotide excision repair (NER) > multi-functional TFIIh complex > core module > subunit XPD

Organism: Lactuca sativa
Source: MapMan bin assignment (PLAZA 5.0)

Genes assigned to this bin (1):
- Lsat_1_v5_gn_9_3880

Identifier: 14.6.3.2.1
Parent bin: DNA damage response > nucleotide excision repair (NER) > multi-functional TFIIh complex > core module
